KBase model GCF_000253055.1, a genome-scale metabolic model of Thermoproteus tenax Kra 1: subsystems with one or two reactions
The model file names no subsystems; reactions are grouped by the subsystem or pathway that their identifiers have in BiGG, VMH, KEGG or MetaCyc, so a group may be only a fragment of its pathway.

Biosynthesis of siderophore group nonribosomal peptides
1. Isochorismate pyruvate-hydrolase (rxn02177_c0), EC 3.3.2.1
   H2O + Isochorismate => Pyruvate + 2,3-Dihydroxy-2,3-dihydrobenzoate  (cytosol)
   Genes: TTX_RS06740

Starch and sucrose metabolism
1. maltose glucohydrolase (rxn00022_c0), EC 3.2.1.20
   H2O + Maltose => 2 D-Glucose  (cytosol)
   Genes: malA [TTX_RS08430] and TTX_RS08425
2. alpha,alpha-Trehalose-6-phosphate phosphoglucohydrolase (rxn00606_c0), EC 3.2.1.122, 3.2.1.93
   D-Glucose + D-glucose-6-phosphate => H2O + Trehalose 6-phosphate  (cytosol)

Alternate Carbon Metabolism
1. Lactose galactohydrolase (rxn00816_c0), EC 3.2.1.108, 3.2.1.23
   H2O + LACT <=> D-Glucose + Galactose  (cytosol)
   Genes: TTX_RS07355
2. UDP-N-acetyl-D-glucosamine pyrophosphohydrolase (periplasm) (rxn09341_c0), EC 3.6.1.45
   2 H+ + UMP + N-Acetyl-D-glucosamine1-phosphate => H2O + UDP-N-acetylglucosamine  (cytosol)

(aminomethyl)phosphonate degradation
1. diphosphate phosphohydrolase (rxn00001_c0), EC 3.6.1.1
   H2O + PPi => 2 Phosphate + H+  (cytosol)
   Genes: ppa [TTX_RS01945]

Cysteine Metabolism
1. O3-acetyl-L-serine:thiosulfate 2-amino-2-carboxyethyltransferase (reducing, L-cysteine-forming) (rxn05733_c0), EC 2.5.1.47, 2.5.1.49
   H2S2O3 + O-Acetyl-L-serine + trdrd => Acetate + H+ + Sulfite + L-Cysteine + trdox  (cytosol)
   Genes: TTX_RS00980

Transport, Vacuolar
1. H2Ot5 (rxn05319_c0)
   H2O [cytosol] => H2O [extracellular space]

Purine and Pyrimidine Biosynthesis
1. dihydroorotic acid (menaquinone-8) (rxn08336_c0), EC 1.3.3.1
   S-Dihydroorotate + Menaquinone 8 => Orotate + Menaquinol 8  (cytosol)
   Genes: TTX_RS03825

Naphthalene degradation
1. rxn04713 (rxn04713_c0), EC 2.8.3.-
   Succinyl-CoA + Naphthyl-2-methyl-succinic acid <=> Succinate + Naphthyl-2-methyl-succinyl-CoA  (cytosol)
   Genes: TTX_RS00715

Cyanoamino acid metabolism
1. (5-Glutamyl)-peptide:amino-acid 5-glutamyltransferase (rxn02791_c0), EC 2.3.2.2
   L-Glutamate + L-3-Cyanoalanine <=> H2O + gamma-Glutamyl-beta-cyanoalanine  (cytosol)
   Genes: TTX_RS01815

Sulfur metabolism
1. AMP,sulfite:acceptor oxidoreductase (adenosine-5'-phosphosulfate-forming) (rxn11934_c0), EC 1.8.99.2
   APS + FADH2 => FAD + AMP + 2 H+ + Sulfite  (cytosol)
   Genes: aprA [TTX_RS02170] and aprB [TTX_RS02175]
2. Methanethiol:oxygen oxidoreductase (rxn01350_c0), EC 1.8.3.4
   H2O2 + Formaldehyde + H+ + H2S => H2O + O2 + MTTL  (cytosol)

Peptidoglycan Metabolism
1. Undecaprenyl-diphospho-N-acetylmuramoyl-(N-acetylglucosamine)- (rxn03406_c0), EC 6.3.1.2
   ATP + NH3 + Undecaprenyl-diphospho-N-acetylmuramoyl-(N-acetylglucosamine)-L-alanyl-D-glutamyl-L-lysyl-D-alanyl-D-alanine => ADP + Phosphate + H+ + Undecaprenyl-diphospho-N-acetylmuramoyl-(N-acetylglucosamine)-L-alanyl-D-glutaminyl-L-lysyl-D-alanyl-D-alanine  (cytosol)
   Genes: TTX_RS03030

Inositol phosphate metabolism
1. myo-Inositol-1-phosphate synthase (rxn00609_c0)
   Inositol 1-phosphate <=> D-glucose-6-phosphate  (cytosol)
   Genes: TTX_RS07410

Synthesis and degradation of ketone bodies
1. acetyl-CoA:acetoacetyl-CoA C-acetyltransferase (thioester-hydrolysing, carboxymethyl-forming) (rxn01454_c0), EC 2.3.3.10, 4.1.3.5
   H2O + Acetyl-CoA + Acetoacetyl-CoA => CoA + H+ + HMG-CoA  (cytosol)
   Genes: TTX_RS00885

Galactose metabolism
1. ATP:D-tagatose-6-phosphate 1-phosphotransferase (rxn02314_c0), EC 2.7.1.11, 2.7.1.144, 2.7.1.56
   ATP + D-Tagatose 6-phosphate <=> ADP + H+ + D-Tagatose 1,6-biphosphate  (cytosol)
   Genes: TTX_RS06105
2. UDPglucose 4-epimerase (rxn00214_c0), EC 5.1.3.2
   UDP-glucose <=> UDP-galactose  (cytosol)
   Genes: TTX_RS06395 and TTX_RS04350

superpathway of chorismate metabolism
1. GTP 7,8-8,9-dihydrolase (rxn00299_c0), EC 3.5.4.16
   H2O + GTP => Formate + H+ + 7,8-Dihydroneopterin 3'-triphosphate  (cytosol)
   Genes: folE [TTX_RS07020]
2. 1,4-dihydroxy-2-naphthoate octaprenyltransferase (rxn08333_c0), EC 2.5.1.74
   1-4-Dihydroxy-2-naphthoate + Farnesylfarnesylgeraniol => CO2 + PPi + 2-Demethylmenaquinol 8  (cytosol)

Lysine degradation
1. 6-Amino-2-oxohexanoate cyclation (rxn02916_c0)
   2-Oxo-6-aminocaproate => H2O + H+ + delta1-Piperideine-2-carboxylate  (cytosol)

Butanoate metabolism
1. Butanoyl-CoA:acetate CoA-transferase (rxn00875_c0), EC 2.8.3.8
   Acetate + Butyryl-CoA <=> Acetyl-CoA + Butyrate  (cytosol)
   Genes: TTX_RS00715
2. Acetoacetate:CoA ligase (AMP-forming) (rxn00988_c0), EC 6.2.1.16
   ATP + CoA + Acetoacetate => PPi + AMP + H+ + Acetoacetyl-CoA  (cytosol)
   Genes: TTX_RS04940

Citric Acid Cycle
1. fumarate reductase (rxn08527_c0), EC 1.3.99.1
   Fumarate + Menaquinol 8 <=> Succinate + Menaquinone 8  (cytosol)
   Genes: (TTX_RS04180 and TTX_RS05330) or (TTX_RS04180 and TTX_RS04175 and TTX_RS05330)
2. fumarate reductase (rxn08528_c0), EC 1.3.99.1
   Fumarate + 2-Demethylmenaquinol 8 <=> Succinate + 2-Demethylmenaquinone 8  (cytosol)
   Genes: (TTX_RS04180 and TTX_RS05330) or (TTX_RS04180 and TTX_RS04175 and TTX_RS05330)

Oxidoreduction of electron transfer metabolites
1. NADH dehydrogenase (ubiquinone-8 & 3.5 protons) (rxn10122_c0), EC 1.6.5.3
   NADH [cytosol] + 4.5 H+ [cytosol] + Ubiquinone-8 [cytosol] <=> NAD [cytosol] + 3.5 H+ [extracellular space] + Ubiquinol-8 [cytosol]
   Genes: TTX_RS06070 and TTX_RS01100 and TTX_RS00360 and TTX_RS01085 and TTX_RS02740 and nuoH [TTX_RS01090] and TTX_RS00355 and TTX_RS02730 and nuoH [TTX_RS02710] and TTX_RS01055 and TTX_RS01060 and TTX_RS02715 and TTX_RS01105 and TTX_RS02705 and TTX_RS02735 and ndhC [TTX_RS08760]

Alanine and Aspartate Metabolism
1. D-Amino acid dehydrogenase (rxn08291_c0), EC 1.4.99.1
   H2O + FAD + H+ + D-Alanine <=> NH3 + Pyruvate + FADH2  (cytosol)
   Genes: dpdh [TTX_RS06295] and dpdh [TTX_RS06940]

Glutathione metabolism
1. glutathione gamma-glutamylaminopeptidase (rxn00350_c0), EC 2.3.2.2, 3.4.19.13
   H2O + GSH <=> L-Glutamate + Cys-Gly  (cytosol)
   Genes: TTX_RS01815
2. L-cysteinylglycine dipeptidase (rxn00650_c0), EC 3.4.11.1, 3.4.11.2, 3.4.11.23
   H2O + Cys-Gly <=> Glycine + L-Cysteine  (cytosol)
   Genes: map [TTX_RS09245] or (TTX_RS03265 and TTX_RS08215)

Phenylalanine metabolism
1. (S)-3-hydroxyacyl-CoA:NAD+ oxidoreductase (rxn04750_c0), EC 1.1.1.157, 1.1.1.35
   NAD + 4 H+ + (3S)-3-Hydroxyadipyl-CoA <=> NADH + 3-Oxoadipyl-CoA  (cytosol)
   Genes: TTX_RS04955
2. L-Phenylalanine:2-oxoglutarate aminotransferase (rxn00493_c0), EC 2.6.1.1, 2.6.1.5, 2.6.1.57
   2-Oxoglutarate + L-Phenylalanine <=> L-Glutamate + Phenylpyruvate  (cytosol)
   Genes: TTX_RS08455 or TTX_RS03750 or TTX_RS04445

adenosylcobalamin biosynthesis II (aerobic)
1. S-adenosyl-L-methionine:uroporphyrinogen-III C-methyltransferase (rxn05005_c0), EC 2.1.1.107
   S-Adenosyl-L-methionine + UroporphyrinogenIII <=> S-Adenosyl-homocysteine + H+ + Precorrin 1  (cytosol)
   Genes: cobA [TTX_RS07480]
2. S-adenosyl-L-methionine:precorrin-1 C-methyltransferase (rxn05006_c0), EC 2.1.1.107
   S-Adenosyl-L-methionine + Precorrin 1 <=> S-Adenosyl-homocysteine + Precorrin 2  (cytosol)
   Genes: cobA [TTX_RS07480]

Transport, extracellular
1. L-lactate reversible transport via proton symport (rxn05602_c0)
   H+ [extracellular space] + L-Lactate [extracellular space] <=> H+ [cytosol] + L-Lactate [cytosol]
   Genes: TTX_RS06320
2. calcium transport in/out via proton antiporter (rxn05514_c0), EC 2.A.19.-.-
   Ca2+ [extracellular space] + H+ [cytosol] => Ca2+ [cytosol] + H+ [extracellular space]

aerobic respiration I (cytochrome c)
1. dihydronicotinamide adenine dinucleotide-coenzyme Q reductase (rxn08975_c0), EC 1.6.5.2, 1.6.5.3, 1.6.5.9
   NADH + H+ + Ubiquinone-8 => NAD + Ubiquinol-8  (cytosol)
   Genes: TTX_RS02045 and TTX_RS02050 and TTX_RS01355 and TTX_RS04975
2. fumarate reductase complex (i.e. FRD, involved in anaerobic respiration, repressed in aerobic respiration) (rxn09272_c0), EC 1.3.5.1, 1.3.99.1
   Succinate + Ubiquinone-8 <=> Fumarate + Ubiquinol-8  (cytosol)
   Genes: (TTX_RS04180 and TTX_RS05330) or (TTX_RS04175 and TTX_RS04180 and TTX_RS05330)

Vitamin B6 metabolism
1. O-Phospho-4-hydroxy-L-threonine phospho-lyase (adding water) (rxn03446_c0), EC 4.2.3.1
   H2O + 4-(Phosphonooxy)-threonine => Phosphate + 4-Hydroxy-L-threonine  (cytosol)
   Genes: TTX_RS00725 and TTX_RS01820 and thrC [TTX_RS09720]
2. Pyridoxal 5-phosphate synthase (rxn05144_c0)
   L-Glutamine + Glyceraldehyde3-phosphate + D-Ribulose5-phosphate => 3 H2O + Phosphate + Pyridoxal phosphate + L-Glutamate + H+  (cytosol)
   Genes: pdxT [TTX_RS01465] or pdxS [TTX_RS01460]

enterobacterial common antigen biosynthesis
1. UDP-N-acetyl-D-glucosamine:undecaprenyl-phosphate N-acetyl-D-glucosamine phosphotransferase (rxn08040_c0), EC 2.7.8.33
   UDP-N-acetylglucosamine + Undecaprenylphosphate <=> UMP + Undecaprenyl diphospho N-acetyl-glucosamine  (cytosol)
   Genes: TTX_RS03490

Carbon fixation in photosynthetic organisms
1. D-Fructose 6-phosphate:D-glyceraldehyde-3-phosphate glycolaldehyde transferase (rxn00785_c0), EC 2.2.1.1
   D-fructose-6-phosphate + Glyceraldehyde3-phosphate <=> D-Xylulose5-phosphate + D-Erythrose4-phosphate  (cytosol)
   Genes: TTX_RS08470 or TTX_RS08475
2. Sedoheptulose 1,7-bisphosphate D-glyceraldehyde-3-phosphate-lyase (rxn01334_c0), EC 4.1.2.-, 4.1.2.13
   Glycerone-phosphate + D-Erythrose4-phosphate => Sedoheptulose 1,7-bisphosphate  (cytosol)

long-chain fatty acid activation
1. acyl-coenzyme A ligase (rxn09449_c0), EC 6.2.1.3
   ATP + CoA + ocdca <=> PPi + AMP + H+ + strcoa  (cytosol)
   Genes: TTX_RS04940
2. acyl-coenzyme A ligase (rxn05736_c0), EC 6.2.1.3
   ATP + CoA + Myristic acid => PPi + AMP + H+ + Myristoyl-CoA  (cytosol)
   Genes: TTX_RS04940

Methionine and cysteine metabolism
1. O-Succinyl-L-homoserine succinate-lyase (adding cysteine) (rxn01816_c0), EC 2.5.1.48
   Succinate + H+ + Cystathionine <=> L-Cysteine + O-Succinyl-L-homoserine  (cytosol)
   Genes: TTX_RS10140

Valine, leucine, and isoleucine metabolism
1. 3-Hydroxy-2-methylpropanoate:NAD+ oxidoreductase (rxn01480_c0), EC 1.1.1.31
   NAD + 3-Hydroxyisobutyrate <=> NADH + H+ + 3-Oxo-2-methylpropanoate  (cytosol)
   Genes: (TTX_RS02545 and TTX_RS04815) or TTX_RS04955
2. 3-isopropylmalate dehydrogenase (rxn13022_c0)
   NAD + 2-Isopropylmalate => NADH + CO2 + 4MOP  (cytosol)

Central Metabolism
1. 2-oxoglutarate synthase (rev) (rxn05939_c0), EC 1.2.7.3
   CO2 + H+ + Succinyl-CoA + Reducedferredoxin <=> CoA + 2-Oxoglutarate + Oxidizedferredoxin  (cytosol)
   Genes: (TTX_RS06960 and TTX_RS08495) or (TTX_RS08490 and TTX_RS06955)

Carbon fixation pathways in prokaryotes
1. Succinate:(acceptor) oxidoreductase (rxn00288_c0), EC 1.3.99.1
   Fumarate + FADH2 => FAD + Succinate + H+  (cytosol)
   Genes: TTX_RS04175 and TTX_RS04180 and TTX_RS05330

Glycerolipid metabolism
1. Glycerol:NAD+ oxidoreductase (rxn00763_c0), EC 1.1.1.-, 1.1.1.1, 1.1.1.21
   NAD + Glycerol <=> NADH + H+ + D-Glyceraldehyde  (cytosol)
   Genes: TTX_RS04025 and TTX_RS08360
2. ATP:glycerol 3-phosphotransferase (rxn00615_c0), EC 2.7.1.30
   ATP + Glycerol => ADP + H+ + Glycerol-3-phosphate  (cytosol)

trehalose biosynthesis I
1. UDPglucose:D-glucose-6-phosphate 1-alpha-D-glucosyltransferase (rxn00605_c0), EC 2.4.1.15
   UDP-glucose + D-glucose-6-phosphate <=> UDP + Trehalose 6-phosphate  (cytosol)
   Genes: TTX_RS06230

arsenic detoxification (mammals)
1. arsenite transporter via uniport (rxn05507_c0)
   Arsenite [cytosol] <=> Arsenite [extracellular space]
   Genes: TTX_RS03785

superpathway of histidine, purine, and pyrimidine biosynthesis
1. (S)-dihydroorotate:quinone oxidoreductase (rxn08335_c0), EC 1.3.3.1, 1.3.5.2
   S-Dihydroorotate + Ubiquinone-8 => Orotate + Ubiquinol-8  (cytosol)
   Genes: TTX_RS03825

sedoheptulose bisphosphate bypass
1. ATP:Sedoheptulose 7-phosphate 1-phosphotransferase (rxn01343_c0), EC 2.7.1.11
   ATP + Sedoheptulose7-phosphate <=> ADP + H+ + Sedoheptulose 1,7-bisphosphate  (cytosol)
   Genes: TTX_RS06105

Fatty acid activation
1. fatty-acid--CoA ligase (octadecenoate) (rxn09448_c0)
   ATP + CoA + octadecenoate <=> PPi + AMP + Octadecenoyl-CoA  (cytosol)
   Genes: TTX_RS04940

Nitrogen metabolism
1. carbonate hydro-lyase (carbon-dioxide-forming) (rxn00102_c0), EC 4.2.1.1
   H2O + CO2 => H+ + H2CO3  (cytosol)

D-Alanine metabolism
1. D-AlanineD-Alanine ligase (ADP-forming) (rxn00851_c0), EC 6.3.2.4
   ATP + 2 D-Alanine => ADP + Phosphate + H+ + Ala-Ala  (cytosol)

superpathway of (Kdo)2-lipid A biosynthesis
1. D-arabinose-5-phosphate aldose-ketose-isomerase (rxn01117_c0), EC 5.3.1.13
   D-Ribulose5-phosphate => D-Arabinose5-phosphate  (cytosol)

Transport, Outer Membrane Porin
1. Potassium uptake (rxn05206_c0), EC 1.A.1.-.-
   K+ [extracellular space] => K+ [cytosol]

Caffeine metabolism
1. rxn07760 (rxn07760_c0), EC 1.13.12.-
   H2O + NADP + Formaldehyde + XAN => NADPH + O2 + H+ + 1-Methylxanthine  (cytosol)
2. rxn07766 (rxn07766_c0), EC 1.13.12.-
   H2O + NADP + Formaldehyde + 1-Methylxanthine => NADPH + O2 + H+ + Theophylline  (cytosol)

L-lysine biosynthesis I
1. L-Aspartate-4-semialdehyde hydro-lyase (adding pyruvate and cyclizing) (rxn01644_c0), EC 4.2.1.52
   Pyruvate + L-Aspartate4-semialdehyde => 2 H2O + H+ + Dihydrodipicolinate  (cytosol)

Cell Envelope Biosynthesis
1. fatty-acid-CoA thioesterase (tetradecenoate) (rxn08442_c0)
   H2O + Tetradecenoyl-CoA => CoA + 2 H+ + tetradecenoate  (cytosol)
2. acyl-[acyl-carrier-protein] synthetase  (n-C14:1) (rxn08015_c0), EC 6.2.1.20
   ATP + ACP + tetradecenoate => PPi + AMP + 2 H+ + Tetradecenoyl-ACP  (cytosol)

Fatty Acid Metabolism
1. stearoyl-CoA desaturase (n-C18:0CoA -> n-C18:1CoA) (rxn09458_c0)
   2 H2O + NADP + Octadecenoyl-CoA => NADPH + O2 + 2 H+ + strcoa  (cytosol)

Fatty acid synthesis
1. Fatty acid biosynthesis (n-C18:0) (rxn10954_c0)
   8 H2O + 16 NADP + 7 CO2 + 7 ACP + Octadecanoyl-ACP => 16 NADPH + 15 H+ + Acetoacetyl-ACP + 7 Malonyl-acyl-carrierprotein-  (cytosol)

Lipid A-core biosynthesis (E. coli K-12)
1. heptosyltransferase I (LPS core synthesis) (rxn08710_c0), EC 2.4.-.-
   3 H+ + kdo2-lipid a + ADP-L-glycero-D-manno-heptose => ADP + heptosyl-kdo2-lipidA  (cytosol)
2. heptosyltransferase II (LPS core synthesis) (rxn08711_c0), EC 2.-.-.-
   ADP-L-glycero-D-manno-heptose + heptosyl-kdo2-lipidA => ADP + heptosyl-heptosyl-kdo2-lipidA  (cytosol)

heptadecane biosynthesis
1. stearate-[acyl-carrier-protein] ligase (rxn08019_c0), EC 6.2.1.20
   ATP + ocdca + ACP => PPi + AMP + 2 H+ + Octadecanoyl-ACP  (cytosol)

Nucleotide Metabolism
1. adenylate kinase (Inorganic triphosphate) (rxn10052_c0)
   AMP + Triphosphate => ADP + PPi  (cytosol)

Threonine and Lysine Metabolism
1. diaminopimelate dehydrogenase (rxn10484_c0)
   NADPH + NH3 + 2 H+ + tetrahydrodipicolinate => NADP + meso-2,6-Diaminopimelate  (cytosol)

superpathway of phospholipid biosynthesis I (bacteria)
1. acyl-CoA:sn-glycerol-3-phosphate 1-O-acyltransferase (rxn10204_c0), EC 2.3.1.15
   Glycerol-3-phosphate + strcoa => CoA + 1-octadecanoyl-sn-glycerol 3-phosphate  (cytosol)

Teichoic acid biosynthesis
1. trans-hexaprenyltranstransferase (rxn03891_c0), EC 2.5.1.-, 2.5.1.30
   Isopentenyldiphosphate + all-trans-Hexaprenyl diphosphate => PPi + H+ + all-trans-Heptaprenyl diphosphate  (cytosol)